Organism: Mycobacterium paraffinicum. Proteins placed by automatic annotation (unreviewed entries).

Member: mycobacterial beta-ketoacyl-[acyl carrier protein] synthase III (EC 2.3.1.301). Genes: fabH (BRW65_02335, A0A1Q4I324)
  dodecanoyl-CoA + malonyl-[ACP] + H(+) = 3-oxotetradecanoyl-[ACP] + CO2 + CoA [RHEA:43640]
Other members. Genes: BRW65_25935 (A0A1Q4HK87), BRW65_25915 (A0A1Q4HKG7), BRW65_20780 (A0A1Q4HQD0), acpP (BRW65_13530, A0A1Q4HUD3), acpP (BRW65_08120, A0A1Q4HY84)

Pathway: fatty acid biosynthesis (lipid metabolism) in Mycobacterium paraffinicum.
